Organism: Setaria italica
Source: MapMan bin assignment (PLAZA 5.0)

Symbiosis signalling pathway (29):
Seita.1G053800, Seita.1G094300, Seita.2G077200, Seita.2G192400, Seita.2G280700, Seita.2G280900, Seita.2G298700, Seita.2G364700, Seita.2G387900, Seita.3G084600, Seita.3G197500, Seita.3G368800, Seita.3G371700, Seita.4G012000, Seita.5G004100, Seita.5G008400, Seita.5G291700, Seita.5G395500, Seita.6G248300, Seita.8G074000, Seita.8G126300, Seita.9G015600, Seita.9G151600, Seita.9G170100, Seita.9G369000,
Seita.9G455500, Seita.9G483300, Seita.9G530900, Seita.9G553000

Arbuscule branching (4):
Seita.3G165200 Seita.4G033700 Seita.5G418700 Seita.8G129500

Lipid biosynthesis (3):
Seita.9G101700, Seita.5G175400, Seita.9G261200

Solute transport (3):
Seita.6G098800, Seita.5G250400, Seita.5G287400

MapMan bin: External stimuli response > symbiont
Identifier: 26.10
Parent bin: External stimuli response
Child terms with annotated genes: External stimuli response > symbiont > symbiosis signalling pathway (29); External stimuli response > symbiont > arbuscule branching (4); External stimuli response > symbiont > lipid biosynthesis (3); External stimuli response > symbiont > solute transport (3)
